Protein glycosylation in Nematocida ausubeli

Class: Protein modification. Proteins placed by automatic annotation (unreviewed entries).

Member: UDP-N-acetylglucosamine--dolichyl-phosphate N-acetylglucosaminephosphotransferase (EC 2.7.8.15). Genes: NESG_00441 (A0A086J5E5)
  a di-trans,poly-cis-dolichyl phosphate + UDP-N-acetyl-alpha-D-glucosamine = an N-acetyl-alpha-D-glucosaminyl-diphospho-di-trans,poly-cis-dolichol + UMP [RHEA:13289]
Member: dolichyl-phosphate-mannose--protein mannosyltransferase (EC 2.4.1.109). Genes: NESG_00553 (A0A086J5Q6)
  a di-trans,poly-cis-dolichyl beta-D-mannosyl phosphate + L-seryl-[protein] = 3-O-(alpha-D-mannosyl)-L-seryl-[protein] + a di-trans,poly-cis-dolichyl phosphate + H(+) [RHEA:17377]
  a di-trans,poly-cis-dolichyl beta-D-mannosyl phosphate + L-threonyl-[protein] = 3-O-(alpha-D-mannosyl)-L-threonyl-[protein] + a di-trans,poly-cis-dolichyl phosphate + H(+) [RHEA:53396]
Member: dolichyl-phosphate beta-D-mannosyltransferase (EC 2.4.1.83). Genes: NESG_00086 (A0A086J4E7)
  a di-trans,poly-cis-dolichyl phosphate + GDP-alpha-D-mannose = a di-trans,poly-cis-dolichyl beta-D-mannosyl phosphate + GDP [RHEA:21184]
Member: dolichyl-diphosphooligosaccharide--protein glycotransferase (EC 2.4.99.18). Genes: NESG_02248 (A0A086J005)
  a di-trans,poly-cis-dolichyl diphosphooligosaccharide + L-asparaginyl-[protein] = N(4)-(oligosaccharide-(1->4)-N-acetyl-beta-D-glucosaminyl-(1->4)-N-acetyl-beta-D-glucosaminyl)-L-asparaginyl-[protein] + a di-trans,poly-cis-dolichyl diphosphate + H(+) [RHEA:22980]
Member: dolichyl-phosphate-mannose--protein mannosyltransferase (EC 2.4.1.109). Genes: NESG_00760 (A0A086J391)
  a di-trans,poly-cis-dolichyl beta-D-mannosyl phosphate + L-threonyl-[protein] = 3-O-(alpha-D-mannosyl)-L-threonyl-[protein] + a di-trans,poly-cis-dolichyl phosphate + H(+) [RHEA:53396]
  a di-trans,poly-cis-dolichyl beta-D-mannosyl phosphate + L-seryl-[protein] = 3-O-(alpha-D-mannosyl)-L-seryl-[protein] + a di-trans,poly-cis-dolichyl phosphate + H(+) [RHEA:17377]
